Ribosome - Monosiga brevicollis
KEGG pathway mbr03010
Organism: Monosiga brevicollis (Eukaryotes > Protists > other Opisthokonta > Choanoflagellates)
Genes are placed on KEGG's reference pathway by orthology. The organism may not use every step.
Class: Genetic Information Processing > Translation

Genes:
* MONBRDRAFT_21836: hypothetical protein [K02967]
* MONBRDRAFT_3220: hypothetical protein [K02988]
* MONBRDRAFT_22479: hypothetical protein [K02990]
* MONBRDRAFT_27460: hypothetical protein [K02992]
* MONBRDRAFT_33765: hypothetical protein [K02996]
* MONBRDRAFT_34344: hypothetical protein [K02946]
* MONBRDRAFT_10088: hypothetical protein [K02959]
* MONBRDRAFT_31678: hypothetical protein [K02985]
* MONBRDRAFT_34920: hypothetical protein [K02984]
* MONBRDRAFT_33368: hypothetical protein [K02987]
* MONBRDRAFT_37247: hypothetical protein [K02991]
* MONBRDRAFT_35710: hypothetical protein [K02993]
* MONBRDRAFT_32388: hypothetical protein [K02995]
* MONBRDRAFT_37863: hypothetical protein [K02997]
* MONBRDRAFT_34624: hypothetical protein [K02947]
* MONBRDRAFT_9264: hypothetical protein [K02949]
* MONBRDRAFT_14362: hypothetical protein [K02951]
* MONBRDRAFT_35536: hypothetical protein [K02953]
* MONBRDRAFT_6309: hypothetical protein [K02955]
* MONBRDRAFT_17960: hypothetical protein [K02958]
* MONBRDRAFT_20393: hypothetical protein [K02957]
* MONBRDRAFT_32874: hypothetical protein [K02960]
* MONBRDRAFT_13656: hypothetical protein [K02962]
* MONBRDRAFT_37988: hypothetical protein [K02964]
* MONBRDRAFT_18781: hypothetical protein [K02966]
* MONBRDRAFT_36591: hypothetical protein [K02969]
* MONBRDRAFT_14336: hypothetical protein [K02975]
* MONBRDRAFT_3665: hypothetical protein [K02976]
* MONBRDRAFT_35187: hypothetical protein [K02977]
* MONBRDRAFT_28421: hypothetical protein [K02979]
* MONBRDRAFT_38296: hypothetical protein [K02980]
* MONBRDRAFT_31020: hypothetical protein [K02983]
* MONBRDRAFT_30792: hypothetical protein [K02998]
* MONBRDRAFT_23696: hypothetical protein [K02906]
* MONBRDRAFT_6699: hypothetical protein [K02926]
* MONBRDRAFT_24571: hypothetical protein [K02935]
* MONBRDRAFT_38628: hypothetical protein [K02864]
* MONBRDRAFT_17041: hypothetical protein [K02871]
* MONBRDRAFT_2372: hypothetical protein [K02876]
* MONBRDRAFT_28862: hypothetical protein [K02879]
* MONBRDRAFT_22950: hypothetical protein [K02881]
* MONBRDRAFT_11975: hypothetical protein [K02884]
* MONBRDRAFT_39300: hypothetical protein [K02888]
* MONBRDRAFT_30584: hypothetical protein [K02888]
* MONBRDRAFT_22497: hypothetical protein [K02892]
* MONBRDRAFT_33418: hypothetical protein [K02895]
* MONBRDRAFT_14140: hypothetical protein [K02899]
* MONBRDRAFT_34085: hypothetical protein [K02902]
* MONBRDRAFT_30785: hypothetical protein [K02907]
* MONBRDRAFT_5692: hypothetical protein [K02914]
* MONBRDRAFT_38625: hypothetical protein [K02925]
* MONBRDRAFT_17749: hypothetical protein [K02930]
* MONBRDRAFT_21225: hypothetical protein [K02932]
* MONBRDRAFT_19213: hypothetical protein [K02934]
* MONBRDRAFT_12901: hypothetical protein [K02937]
* MONBRDRAFT_39052: hypothetical protein [K02936]
* MONBRDRAFT_34694: hypothetical protein [K02940]
* MONBRDRAFT_17609: hypothetical protein [K02866]
* MONBRDRAFT_37243: hypothetical protein [K02865]
* MONBRDRAFT_21009: hypothetical protein [K02868]
* MONBRDRAFT_37505: hypothetical protein [K02870]
* MONBRDRAFT_33322: hypothetical protein [K02873]
* MONBRDRAFT_34035: hypothetical protein [K02872]
* MONBRDRAFT_33691: hypothetical protein [K02875]
* MONBRDRAFT_19062: hypothetical protein [K02880]
* MONBRDRAFT_20935: hypothetical protein [K02883]
* MONBRDRAFT_32384: hypothetical protein [K02885]
* MONBRDRAFT_16125: hypothetical protein [K02889]
* MONBRDRAFT_34459: hypothetical protein [K02891]
* MONBRDRAFT_38968: hypothetical protein [K02893]
* MONBRDRAFT_33426: hypothetical protein [K02896]
* MONBRDRAFT_19954: hypothetical protein [K02896]
* MONBRDRAFT_19902: hypothetical protein [K02900]
* MONBRDRAFT_7877: hypothetical protein [K02908]
* MONBRDRAFT_25897: hypothetical protein [K02910]
* MONBRDRAFT_33951: hypothetical protein [K02912]
* MONBRDRAFT_35008: hypothetical protein [K02915]
* MONBRDRAFT_38639: hypothetical protein [K02918]
* MONBRDRAFT_16444: hypothetical protein [K02922]
* MONBRDRAFT_37079: hypothetical protein [K02921]
* MONBRDRAFT_36190: hypothetical protein [K02923]
* MONBRDRAFT_13723: hypothetical protein [K02929]
* MONBRDRAFT_18498: hypothetical protein [K02941]
* MONBRDRAFT_38127: hypothetical protein [K02942]
* MONBRDRAFT_34442: hypothetical protein [K02942]
* MONBRDRAFT_37099: hypothetical protein [K02943]
